Target: Tshz2
Organism: Rattus norvegicus (translated from human by orthology)
Identifier: M0R6R4

Regulation collected from pathway and interaction resources:
1. Foxp3 regulates transcription of Tshz2 [HTRIdb; PMID 20554955]